Pathway: Novobiocin biosynthesis - Streptomyces parvus
KEGG pathway spaz00401
Organism: Streptomyces parvus (Prokaryotes > Bacteria > Actinomycetota > Streptomyces)
Derived from the reference map by orthology, which does not show that the pathway is active here.
Only part of this genome's gene assignments is listed here.
Class: Metabolism > Biosynthesis of other secondary metabolites

Reactions:
* L-Tyrosine <=> 3-(4-Hydroxyphenyl)pyruvate. L-Tyrosine + 2-Oxoglutarate <=> 3-(4-Hydroxyphenyl)pyruvate + L-Glutamate (R00734, EC 2.6.1.1). Catalysed by aspartate aminotransferase: ABXI76_14195.
